Glycolysis / Gluconeogenesis in Lactobacillus collinoides DSM 20515 JCM 1123
Subsystem of EMBL GEMs Lactobacillus collinoides DSM 20515 JCM 1123, a genome-scale metabolic model of Lactobacillus collinoides DSM 20515 JCM 1123. It holds 16 reactions and 24 genes.
The model file names no subsystems; reactions are grouped by the subsystem or pathway that their identifiers have in BiGG, VMH, KEGG or MetaCyc, so a group may be only a fragment of its pathway.

1. Alcohol dehydrogenase (ethanol, NADP), EC 1.1.1.1, 1.1.1.184, 1.1.1.2
   Ethanol + NADP+ ⇌ Acetaldehyde + H+ + NADPH  (cytosol)
   Genes: WP_054761416.1 or WP_056996120.1 or WP_056996171.1

2. Enolase, EC 4.2.1.11
   D-Glycerate 2-phosphate ⇌ H2O + Phosphoenolpyruvate  (cytosol)
   Genes: WP_054761171.1

3. Pyruvate kinase, EC 2.7.1.40
   ADP + H+ + Phosphoenolpyruvate → ATP + Pyruvate  (cytosol)
   Genes: WP_056996148.1

4. L-lactate dehydrogenase, EC 1.1.1.27
   L-Lactate + NAD+ ⇌ H+ + NADH + Pyruvate  (cytosol)
   Genes: WP_054759059.1 or WP_054760660.1 or WP_054761312.1

5. Pyruvate dehydrogenase, EC 2.3.1.12
   CoA + NAD+ + Pyruvate → Acetyl-CoA + CO2 + NADH  (cytosol)
   Genes: (WP_054760181.1 and WP_054760184.1 and WP_056996739.1) or (WP_054760181.1 and WP_054760184.1 and WP_056996738.1 and WP_056996739.1)

6. Glycine-cleavage complex, EC 1.8.1.4
   NAD+ + Dihydrolipolprotein → H+ + NADH + Lipoylprotein  (cytosol)
   Genes: WP_056996739.1

7. Phosphoglycerate mutase, EC 5.4.2.12
   D-Glycerate 2-phosphate ⇌ 3-Phospho-D-glycerate  (cytosol)
   Genes: WP_054760158.1 or WP_054762669.1 or WP_056997385.1

8. Phosphoglycerate kinase, EC 2.7.2.3
   3-Phospho-D-glycerate + ATP ⇌ 3-Phospho-D-glyceroyl phosphate + ADP  (cytosol)
   Genes: WP_056996799.1

9. Glyceraldehyde-3-phosphate dehydrogenase, EC 1.2.1.59
   Glyceraldehyde 3-phosphate + NAD+ + Phosphate ⇌ 3-Phospho-D-glyceroyl phosphate + H+ + NADH  (cytosol)
   Genes: WP_056996468.1

10. Triose-phosphate isomerase, EC 5.3.1.1
   Dihydroxyacetone phosphate ⇌ Glyceraldehyde 3-phosphate  (cytosol)
   Genes: WP_054761168.1 or WP_056996799.1

11. Glucose-6-phosphate phosphatase, EC 3.1.3.9
   D-Glucose 6-phosphate + H2O → D-Glucose + Phosphate  (cytosol)
   Genes: WP_082620314.1

12. Hexokinase (D-glucose:ATP), EC 2.7.1.2
   ATP + D-Glucose → ADP + D-Glucose 6-phosphate + H+  (cytosol)
   Genes: WP_054759778.1 or WP_054762718.1 or WP_054762734.1

13. Glucose-6-phosphate isomerase, EC 5.3.1.9
   D-Glucose 6-phosphate ⇌ D-Fructose 6-phosphate  (cytosol)
   Genes: WP_056996452.1

14. Glycogen phosphorylase
   Glycogen + Phosphate → D-Glucose 1-phosphate  (cytosol)

15. Glucose-1-phosphate adenylyltransferase, EC 2.7.7.27
   ATP + D-Glucose 1-phosphate + H+ → ADPglucose + Diphosphate  (cytosol)
   Genes: WP_082620212.1

16. Glycogen synthase (ADPGlc), EC 2.4.1.21
   ADPglucose → ADP + Glycogen + H+  (cytosol)